Tetrahydrofolate interconversion in Nonomuraea fuscirosea

Class: One-carbon metabolism. Proteins placed by automatic annotation (unreviewed entries).

Member: glycine hydroxymethyltransferase (EC 2.1.2.1). Genes: glyA (B0I32_12079, A0A2T0MN81), glyA (B0I32_101299, A0A2T0NB21)
  (6R)-5,10-methylene-5,6,7,8-tetrahydrofolate + glycine + H2O = (6S)-5,6,7,8-tetrahydrofolate + L-serine [RHEA:15481]
Member: methylenetetrahydrofolate reductase (NADH) (EC 1.5.1.54); methylenetetrahydrofolate reductase [NAD(P)H] (EC 1.5.1.20). Genes: B0I32_11275 (A0A2T0MUT4)
  (6S)-5-methyl-5,6,7,8-tetrahydrofolate + NAD(+) = (6R)-5,10-methylene-5,6,7,8-tetrahydrofolate + NADH + H(+) [RHEA:19821]
Member: methylenetetrahydrofolate dehydrogenase (NADP(+)) (EC 1.5.1.5); methenyltetrahydrofolate cyclohydrolase (EC 3.5.4.9). Genes: folD (B0I32_12440, A0A2T0MKA4)
  (6R)-5,10-methylene-5,6,7,8-tetrahydrofolate + NADP(+) = (6R)-5,10-methenyltetrahydrofolate + NADPH [RHEA:22812]
  (6R)-5,10-methenyltetrahydrofolate + H2O = (6R)-10-formyltetrahydrofolate + H(+) [RHEA:23700]
Member: methenyltetrahydrofolate cyclohydrolase (EC 3.5.4.9); methylenetetrahydrofolate dehydrogenase (NADP(+)) (EC 1.5.1.5). Genes: folD (B0I32_103129, A0A2T0N6K2)
  (6R)-5,10-methenyltetrahydrofolate + H2O = (6R)-10-formyltetrahydrofolate + H(+) [RHEA:23700]
  (6R)-5,10-methylene-5,6,7,8-tetrahydrofolate + NADP(+) = (6R)-5,10-methenyltetrahydrofolate + NADPH [RHEA:22812]
Other members. Genes: B0I32_108358 (A0A2T0N042)
